Organism: Coffea canephora
Source: MapMan bin assignment (PLAZA 5.0)

Genes assigned to this bin (1):
- Cc11_g05290

MapMan bin: Vesicle trafficking > endocytic trafficking > ESCRT-mediated sorting > ESCRT-I complex > component VPS23
Identifier: 22.4.1.1.1
Parent bin: Vesicle trafficking > endocytic trafficking > ESCRT-mediated sorting > ESCRT-I complex
